Organism: Ananas comosus
Source: MapMan bin assignment (PLAZA 5.0)

Genes assigned to this bin (2):
- Aco012780
- Aco020571

MapMan bin: Nucleotide metabolism > deoxynucleotides > biosynthesis > thymidylate synthase
Identifier: 6.3.1.2
Parent bin: Nucleotide metabolism > deoxynucleotides > biosynthesis
